Folate Metabolism in Lactobacillus graminis DSM 20719
Subsystem of EMBL GEMs Lactobacillus graminis DSM 20719, a genome-scale metabolic model of Lactobacillus graminis DSM 20719. It holds 8 reactions and 6 genes.
The model file names no subsystems; reactions are grouped by the subsystem or pathway that their identifiers have in BiGG, VMH, KEGG or MetaCyc, so a group may be only a fragment of its pathway.

1. Dihydrofolate reductase (DHFOR2)
   7,8-Dihydrofolate + NADP+ <-> NADPH + Folate  (cytosol)
   Genes: WP_057908512.1

2. Formate-tetrahydrofolate ligase (FTHFLi), EC 6.3.4.3
   ATP + Formate + 5,6,7,8-Tetrahydrofolate -> 10-Formyltetrahydrofolate + ADP + Phosphate  (cytosol)
   Genes: WP_057908204.1 or WP_083481997.1

3. Methenyltetrahydrofolate cyclohydrolase (MTHFC), EC 3.5.4.9
   H2O + 5,10-Methenyltetrahydrofolate <-> 10-Formyltetrahydrofolate + H+  (cytosol)
   Genes: WP_057908204.1 or WP_083481997.1

4. Glycolaldehyde dehydrogenase (GCALDD), EC 1.2.1.21
   Glycolaldehyde + H2O + NAD+ -> Glycolate + 2 H+ + NADH  (cytosol)

5. Glycine Cleavage System (GLYCL), EC 2.1.2.10
   Glycine + NAD+ + 5,6,7,8-Tetrahydrofolate -> CO2 + 5,10-Methylenetetrahydrofolate + NADH + Ammonium  (cytosol)
   Genes: WP_057908339.1

6. Methylenetetrahydrofolate dehydrogenase (NADP) (MTHFD), EC 1.5.1.5
   5,10-Methylenetetrahydrofolate + NADP+ <-> 5,10-Methenyltetrahydrofolate + NADPH  (cytosol)
   Genes: WP_083481997.1

7. Tetrahydrofolate aminomethyltransferase (THFAT), EC 2.1.2.10
   H2O + 5,10-Methenyltetrahydrofolate -> 5-Formyltetrahydrofolate + H+  (cytosol)
   Genes: WP_057908355.1

8. 5 formethyltetrahydrofolate cyclo ligase (FTHFCL), EC 6.3.3.2
   5-Formyltetrahydrofolate + ATP -> ADP + 5,10-Methenyltetrahydrofolate + Phosphate  (cytosol)
   Genes: WP_057908755.1

Genes: WP_057908512.1, WP_057908755.1, WP_057908204.1, WP_083481997.1, WP_057908339.1, WP_057908355.1